L-proline biosynthesis in Pleomorphomonas carboxyditropha

Class: Amino-acid biosynthesis. Proteins placed by automatic annotation (unreviewed entries).

Sub-pathway: L-glutamate 5-semialdehyde from L-glutamate
Step 1 of 2: glutamate 5-kinase (EC 2.7.2.11). Genes: proB (CJ014_12370, A0A2G9WX57)
  L-glutamate + ATP = L-glutamyl 5-phosphate + ADP [RHEA:14877]
Step 2 of 2: glutamate-5-semialdehyde dehydrogenase (EC 1.2.1.41). Genes: proA (CJ014_12375, A0A2G9WWF8)
  L-glutamate 5-semialdehyde + phosphate + NADP(+) = L-glutamyl 5-phosphate + NADPH + H(+) [RHEA:19541]

Sub-pathway: L-proline from L-glutamate 5-semialdehyde
Step 1 of 1: pyrroline-5-carboxylate reductase (EC 1.5.1.2). Genes: proC (CJ014_22090, A0A2G9WS57)
  L-proline + NADP(+) = (S)-1-pyrroline-5-carboxylate + NADPH + 2 H(+) [RHEA:14109]
  L-proline + NAD(+) = (S)-1-pyrroline-5-carboxylate + NADH + 2 H(+) [RHEA:14105]
